Organism: Zoysia japonica ssp. nagirizaki
Source: MapMan bin assignment (PLAZA 5.0)

Genes assigned to this bin (3):
- Zjn_sc00001.1.g09250.1.sm.mk
- Zjn_sc00086.1.g00280.1.sm.mkhc
- Zjn_sc00092.1.g00940.1.sm.mkhc

MapMan bin: Phytohormone action > abscisic acid > perception and signalling > receptor activities > recruitment factor (CAR)
Identifier: 11.1.2.1.2
Parent bin: Phytohormone action > abscisic acid > perception and signalling > receptor activities
